Histidine metabolism in Domibacillus indicus SD 111
Subsystem of EMBL GEMs Domibacillus indicus SD 111, a genome-scale metabolic model of Domibacillus indicus SD 111. It holds 7 reactions and 9 genes.
The model file names no subsystems; reactions are grouped by the subsystem or pathway that their identifiers have in BiGG, VMH, KEGG or MetaCyc, so a group may be only a fragment of its pathway.

1. Allantoate amidinohydrolase  reversible (ALLTAHr), EC 3.5.3.4
   Allantoate + H2O ⇌ (-)-Ureidoglycolate + Urea  (cytosol)
   Genes: WP_046176441.1

2. Histidinol-phosphatase (HISTP), EC 3.1.3.15
   H2O + L-Histidinol phosphate → L-Histidinol + Phosphate  (cytosol)
   Genes: WP_046175862.1 or WP_046176698.1

3. Histidinol dehydrogenase (HISTD), EC 1.1.1.23
   H2O + L-Histidinol + 2 Nicotinamide adenine dinucleotide → 3 H+ + L-Histidine + 2 Nicotinamide adenine dinucleotide - reduced  (cytosol)
   Genes: WP_046174664.1

4. 1-(5-phosphoribosyl)-5-[(5-phosphoribosylamino)methylideneamino)imidazole-4-carboxamide isomerase (PRMICI), EC 5.3.1.16
   1-(5-Phosphoribosyl)-5-[(5-phosphoribosylamino)methylideneamino]imidazole-4-carboxamide ⇌ 5-[(5-phospho-1-deoxyribulos-1-ylamino)methylideneamino]-1-(5-phosphoribosyl)imidazole-4-carboxamide  (cytosol)
   Genes: WP_046174364.1

5. Phosphoribosylpyrophosphate synthetase (PRPPS), EC 2.7.6.1
   ATP + Alpha-D-Ribose 5-phosphate ⇌ AMP + H+ + 5-Phospho-alpha-D-ribose 1-diphosphate  (cytosol)
   Genes: WP_046173307.1 or WP_052712148.1

6. ATP phosphoribosyltransferase (ATPPRT), EC 2.4.2.17
   ATP + 5-Phospho-alpha-D-ribose 1-diphosphate → Diphosphate + 1-(5-Phosphoribosyl)-ATP  (cytosol)
   Genes: WP_046174367.1

7. Phosphoribosyl-ATP pyrophosphatase (PRATPP), EC 3.6.1.31
   H2O + 1-(5-Phosphoribosyl)-ATP → H+ + Diphosphate + 1-(5-Phosphoribosyl)-AMP  (cytosol)
   Genes: WP_046174362.1

Genes: WP_046176441.1, WP_046174367.1, WP_046174664.1, WP_046175862.1, WP_046176698.1, WP_046174362.1, WP_046174364.1, WP_046173307.1, WP_052712148.1